Cysteine biosynthesis in Hyphobacterium CCMP332

Genome GCF_014323565.1 (Alphaproteobacteria); 5 of 8 orthologous groups present.

- CysN, Sulfate adenylyltransferase large subunit (COG2895; EC 2.7.7.4): HXX25_RS00180 (WP_187166415.1, 632 aa)
  sulfate + ATP + H(+) = adenosine 5'-phosphosulfate + diphosphate
- CysC, Adenylylsulfate kinase (COG0529; EC 2.7.1.25): HXX25_RS00180 (WP_187166415.1, 632 aa)
  adenosine 5'-phosphosulfate + ATP = 3'-phosphoadenylyl sulfate + ADP + H(+)
- CysH, Phosphoadenylyl sulfate (PAPS) reductase (COG0175; EC 1.8.4.8): HXX25_RS00160 (WP_187166413.1, 264 aa), HXX25_RS00175 (WP_187167699.1, 301 aa)
  [thioredoxin]-disulfide + sulfite + adenosine 3',5'-bisphosphate + 2 H(+) = [thioredoxin]-dithiol + 3'-phosphoadenylyl sulfate
- CysE, Serine acetyltransferase (COG1045; EC 2.3.1.30): HXX25_RS03235 (WP_187167090.1, 270 aa)
  L-serine + acetyl-CoA = O-acetyl-L-serine + CoA
- CysK, Cysteine synthase (COG0031; EC 2.5.1.47): HXX25_RS04960 (WP_187167401.1, 334 aa), HXX25_RS11095 (WP_187165975.1, 318 aa), HXX25_RS11705 (WP_187166086.1, 433 aa)
  O-acetyl-L-serine + hydrogen sulfide = L-cysteine + acetate
Not found in this genome: MET3 (COG2046), CysJ (COG0369), CysI (COG0155)
